# External stimuli response > salinity > SOS (Salt Overly Sensitive) signalling pathway > SOS3-SOS2 signalling > calcium-dependent SOS2 activator (SOS3)

Organism: Trochodendron aralioides
Source: MapMan bin assignment (PLAZA 5.0)

Genes assigned to this bin (1):
- TAR629G2963

Identifier: 26.6.1.1.1
Parent bin: External stimuli response > salinity > SOS (Salt Overly Sensitive) signalling pathway > SOS3-SOS2 signalling
